L-asparagine biosynthesis in Diaphorina citri

Class: Amino-acid biosynthesis. Proteins placed by automatic annotation (unreviewed entries).

Sub-pathway: L-asparagine from L-aspartate (L-Gln route)
Step 1 of 1: asparagine synthase (glutamine-hydrolyzing) (EC 6.3.5.4). Genes: LOC103522904 (A0A1S3DR35)
  L-aspartate + L-glutamine + ATP + H2O = L-asparagine + L-glutamate + AMP + diphosphate + H(+) [RHEA:12228]
